# Ubiquinone and other terpenoid-quinone biosynthesis - Streptomyces laurentii
KEGG pathway slau00130
Organism: Streptomyces laurentii (Prokaryotes > Bacteria > Actinomycetota > Streptomyces)
Genes are placed on KEGG's reference pathway by orthology. The organism may not use every step.
Class: Metabolism > Metabolism of cofactors and vitamins

Ubiquinone (UQ), also called coenzyme Q, and plastoquinone (PQ) are electron carriers in oxidative phosphorylation and photosynthesis, respectively. The quinoid nucleus of ubiquinone is derived from the shikimate pathway; 4-hydroxybenzoate is directly formed from chorismate in bacteria, while it can be formed from either chorismate or tyrosine in yeast. The following biosynthesis of terpenoid moiety involves reactions of prenylation, decarboxylation, and three hydroxylations alternating with three methylations. The order of these reactions are somewhat different between bacteria and yeast. Phylloquinone (vitamin K1), menaquinone (vitamin K2), and tocopherol (vitamin E) are fat-soluble vitamins. Phylloquinone is a compound present in all photosynthetic plants serving as a cofactor for photosystem I-mediated electron transport. Menaquinone is an obligatory component of the electron-transfer pathway in bacteria.

Menaquinone biosynthesis, futalosine pathway (module M00930, complete in this genome)
1. Chorismate => 3-[(1-Carboxyvinyl)oxy]benzoate. Chorismate <=> 3-[(1-Carboxyvinyl)oxy]benzoate + H2O (R10666, EC 4.2.1.151). Catalysed by chorismate dehydratase: SLA_4365.
2. 3-[(1-Carboxyvinyl)oxy]benzoate => 6-Amino-6-deoxyfutalosine. S-Adenosyl-L-methionine + 3-[(1-Carboxyvinyl)oxy]benzoate + H2O <=> 6-Amino-6-deoxyfutalosine + L-Methionine + HCO3- (R10667, EC 2.5.1.120). Catalysed by aminodeoxyfutalosine synthase: SLA_3191.
3. 6-Amino-6-deoxyfutalosine => Futalosine. 6-Amino-6-deoxyfutalosine + H2O <=> Futalosine + Ammonia (R10695, EC 3.5.4.40). Catalysed by aminodeoxyfutalosine deaminase: SLA_5534.
4. Futalosine => Dehypoxanthine futalosine. Futalosine + H2O <=> Dehypoxanthine futalosine + Hypoxanthine (R08587, EC 3.2.2.26). Catalysed by futalosine hydrolase: SLA_4259.
5. Dehypoxanthine futalosine => Cyclic dehypoxanthine futalosine. Dehypoxanthine futalosine + S-Adenosyl-L-methionine <=> Cyclic dehypoxanthine futalosine + 5'-Deoxyadenosine + L-Methionine (R08588, EC 1.21.98.1). Catalysed by cyclic dehypoxanthinyl futalosine synthase: SLA_4367.
6. Cyclic dehypoxanthine futalosine => 1,4-Dihydroxy-6-naphthoate. Cyclic dehypoxanthine futalosine <=> 1,4-Dihydroxy-6-naphthoate + Glycerone (R08589, EC 4.1.99.29). Catalysed by 5,8-dihydroxy-2-naphthoate synthase: SLA_4258.

Further reactions
  4-Hydroxybenzoate + all-trans-Polyprenyl diphosphate => 4-Hydroxy-3-polyprenylbenzoate. all-trans-Polyprenyl diphosphate + 4-Hydroxybenzoate <=> 4-Hydroxy-3-polyprenylbenzoate + Diphosphate (R05000, EC 2.5.1.39). Catalysed by 4-hydroxybenzoate polyprenyltransferase: SLA_3196.
  2-Methoxy-6-all-trans-polyprenyl-1,4-benzoquinol => 5-Methoxy-2-methyl-3-(all-trans-polyprenyl)benzene-1,4-diol. S-Adenosyl-L-methionine + 2-Methoxy-6-all-trans-polyprenyl-1,4-benzoquinol <=> S-Adenosyl-L-homocysteine + 5-Methoxy-2-methyl-3-(all-trans-polyprenyl)benzene-1,4-diol (R09737, EC 2.1.1.201). Catalysed by demethylmenaquinone methyltransferase / 2-methoxy-6-polyprenyl-1,4-benzoquinol methylase: SLA_4370.
  Demethylmenaquinol => Menaquinol. Demethylmenaquinol + S-Adenosyl-L-methionine <=> Menaquinol + S-Adenosyl-L-homocysteine (R09736, EC 2.1.1.163). Catalysed by demethylmenaquinone methyltransferase / 2-methoxy-6-polyprenyl-1,4-benzoquinol methylase: SLA_4370.
  4-Hydroxy-3-polyprenylbenzoate => 2-Polyprenylphenol. 2-Polyprenylphenol + CO2 <=> 4-Hydroxy-3-polyprenylbenzoate (R04985, EC 4.1.1.98). Catalysed by 4-hydroxy-3-polyprenylbenzoate decarboxylase: SLA_3197; flavin prenyltransferase: SLA_3194.
  Phylloquinone => Phylloquinol. Phylloquinone + NADH + H+ <=> Phylloquinol + NAD+ (R03816, EC 1.6.5.2). Catalysed by NAD(P)H dehydrogenase (quinone): SLA_3892, SLA_5479; NAD(P)H dehydrogenase (quinone): SLA_4467, SLA_5966, SLA_6773.
  Menaquinone => Menaquinol. Menaquinone + H+ + NADH <=> Menaquinol + NAD+ (R02964, EC 1.6.5.2). Catalysed by NAD(P)H dehydrogenase (quinone): SLA_3892, SLA_5479; NAD(P)H dehydrogenase (quinone): SLA_4467, SLA_5966, SLA_6773.
  3-(4-Hydroxyphenyl)pyruvate => Homogentisate. 3-(4-Hydroxyphenyl)pyruvate + Oxygen <=> Homogentisate + CO2 (R02521, EC 1.13.11.27). Catalysed by 4-hydroxyphenylpyruvate dioxygenase: SLA_2658.
  2-Polyprenyl-6-methoxy-1,4-benzoquinone + S-Adenosyl-L-methionine <=> 2-Polyprenyl-3-methyl-6-methoxy-1,4-benzoquinone + S-Adenosyl-L-homocysteine (R08774). Catalysed by demethylmenaquinone methyltransferase / 2-methoxy-6-polyprenyl-1,4-benzoquinol methylase: SLA_4370.

Modules complete in this genome
  Menaquinone biosynthesis, futalosine pathway (M00930)
